GMP biosynthesis in Flavobacterium restrictum

Class: Purine metabolism. Proteins placed by automatic annotation (unreviewed entries).

Sub-pathway: GMP from XMP (L-Gln route)
Step 1 of 1: GMP synthase (glutamine-hydrolyzing) (EC 6.3.5.2). Genes: guaA (FNW21_08650, A0A553E411)
  XMP + L-glutamine + ATP + H2O = GMP + L-glutamate + AMP + diphosphate + 2 H(+) [RHEA:11680]
